Organism: Amnibacterium setariae. Proteins placed by automatic annotation (unreviewed entries).

Sub-pathway: GDP-L-fucose from GDP-alpha-D-mannose
Step 2 of 2: GDP-L-fucose synthase (EC 1.1.1.271). Genes: fcl (D1781_17295, A0A3A1TQZ4), fcl (D1781_15595, A0A3A1TYH4)
  GDP-beta-L-fucose + NADP(+) = GDP-4-dehydro-alpha-D-rhamnose + NADPH + H(+) [RHEA:18885]

Pathway: GDP-L-fucose biosynthesis via de novo pathway (nucleotide-sugar biosynthesis) in Amnibacterium setariae.
